Organism: Collinsella aerofaciens C11, genome GCF_003856815.1 (Actinomycetota); 10 of 12 orthologous groups of one pathway present.

- ArgJ, Glutamate N-acetyltransferase (ornithine transacetylase) (COG1364; EC 2.3.1.1;EC 2.3.1.35): CV096_RS02090 (WP_117840014.1, 422 aa)
  L-glutamate + acetyl-CoA = N-acetyl-L-glutamate + CoA + H(+); N(2)-acetyl-L-ornithine + L-glutamate = N-acetyl-L-glutamate + L-ornithine
- ArgB, N-acetylglutamate kinase (COG0548; EC 2.7.2.8): CV096_RS02095 (WP_117648252.1, 326 aa)
  N-acetyl-L-glutamate + ATP = N-acetyl-L-glutamyl 5-phosphate + ADP
- ArgC, N-acetyl-gamma-glutamylphosphate reductase (COG0002; EC 1.2.1.38): CV096_RS02085 (WP_117774044.1, 356 aa)
  N-acetyl-L-glutamate 5-semialdehyde + phosphate + NADP(+) = N-acetyl-L-glutamyl 5-phosphate + NADPH + H(+)
- ArgD, Acetylornithine aminotransferase (COG4992; EC 2.6.1.11;EC 2.6.1.17): CV096_RS02100 (WP_117745772.1, 427 aa)
  N(2)-acetyl-L-ornithine + 2-oxoglutarate = N-acetyl-L-glutamate 5-semialdehyde + L-glutamate; N-succinyl-(2S,6S)-2,6-diaminopimelate + 2-oxoglutarate = (S)-2-succinylamino-6-oxoheptanedioate + L-glutamate
- ArgE, Acetylornithine deacetylase (COG0624; EC 3.5.1.16): CV096_RS02795 (WP_099432046.1, 461 aa), CV096_RS03575 (WP_124786072.1, 478 aa), CV096_RS03675 (WP_124786078.1, 406 aa), CV096_RS09550 (WP_124786605.1, 471 aa)
  N(2)-acetyl-L-ornithine + H2O = L-ornithine + acetate
- CarA, Carbamoylphosphate synthase small subunit (COG0505; EC 6.3.5.5): CV096_RS00160 (WP_117584039.1, 479 aa)
  hydrogencarbonate + L-glutamine + 2 ATP + H2O = carbamoyl phosphate + L-glutamate + 2 ADP + phosphate + 2 H(+)
- CarB, Carbamoylphosphate synthase large subunit (COG0458; EC 6.3.5.5): CV096_RS00165 (WP_124785718.1, 1104 aa)
  hydrogencarbonate + L-glutamine + 2 ATP + H2O = carbamoyl phosphate + L-glutamate + 2 ADP + phosphate + 2 H(+)
- ArgF, Ornithine carbamoyltransferase (COG0078; EC 2.1.3.3): CV096_RS02800 (WP_055252229.1, 400 aa), CV096_RS06440 (WP_006234279.1, 331 aa), CV096_RS07870 (WP_006234575.1, 354 aa), CV096_RS08525 (WP_124786523.1, 357 aa)
  carbamoyl phosphate + L-ornithine = L-citrulline + phosphate + H(+)
- ArgG, Argininosuccinate synthase (COG0137; EC 6.3.4.5): CV096_RS06225 (WP_124786315.1, 408 aa)
  L-citrulline + L-aspartate + ATP = 2-(N(omega)-L-arginino)succinate + AMP + diphosphate + H(+)
- ArgH, Argininosuccinate lyase (COG0165; EC 4.3.2.1): CV096_RS06220 (WP_124786314.1, 476 aa)
  2-(N(omega)-L-arginino)succinate = fumarate + L-arginine
Not found in this genome: ArgA (COG1246), ArgD (COG0160)

Pathway or system: Arginine biosynthesis.
